L-phenylalanine degradation in Pyrenophora teres f. teres 0-1

Class: Amino-acid degradation. Proteins placed by automatic annotation (unreviewed entries).

Sub-pathway: acetoacetate and fumarate from L-phenylalanine
Step 6 of 6: fumarylacetoacetase (EC 3.7.1.2). Genes: PTT_19144 (E3S8A5), PTT_20199 (E3SAJ4)
  4-fumarylacetoacetate + H2O = acetoacetate + fumarate + H(+) [RHEA:10244]

Not placed at a step:
Other members. Genes: PTT_06607 (E3RFT8), PTT_11501 (E3RRN7), PTT_17327 (E3S473), PTT_19145 (E3S8A6)
